# Protein homeostasis > proteolysis > serine-type peptidase activities > S8-class protease (subtilisin) families > protease (SBT3)

Organism: Brachypodium distachyon
Source: MapMan bin assignment (PLAZA 5.0)

Genes assigned to this bin (2):
- LOC100823006 (subtilisin-like protease SBT3.5)
- LOC100828864 (subtilisin-like protease SBT3.18)

Identifier: 19.4.2.1.3
Parent bin: Protein homeostasis > proteolysis > serine-type peptidase activities > S8-class protease (subtilisin) families
